Organism: Carpinus fangiana
Source: MapMan bin assignment (PLAZA 5.0)

Genes assigned to this bin (2):
- Cfa000460
- Cfa005259

MapMan bin: Nutrient uptake > phosphorus assimilation > phosphate homeostasis > E2 ubiquitin-conjugating protein (PHO2)
Identifier: 25.3.3.1
Parent bin: Nutrient uptake > phosphorus assimilation > phosphate homeostasis
